One subsystem of EMBL GEMs Thermosipho atlanticus DSM 15807, a genome-scale metabolic model of Thermosipho atlanticus DSM 15807: 8 reactions and 5 genes.
The model file names no subsystems; reactions are grouped by the subsystem or pathway that their identifiers have in BiGG, VMH, KEGG or MetaCyc, so a group may be only a fragment of its pathway.

1. Allantoinase, EC 3.5.2.5
   Allantoin + H2O -> Allantoate + H+  (cytosol)
   Genes: WP_073072345.1 or WP_073073775.1

2. Carbamate kinase, EC 2.7.2.2
   ATP + CO2 + Ammonium <-> ADP + Carbamoyl phosphate + 2 H+  (cytosol)
   Genes: WP_073072669.1

3. GLYCL 2, EC 2.1.2.10
   CO2 + 5,10-Methylenetetrahydrofolate + NADH + Ammonium -> Glycine + NAD+ + 5,6,7,8-Tetrahydrofolate  (cytosol)
   Genes: WP_073072731.1

4. Nitrous oxide reductase (nadh), EC 1.7.99.6
   H+ + Nitrous oxide + NADH -> H2O + NAD+ + Nitrogen  (cytosol)
   Genes: WP_073073084.1

5. Nitrogenase
   16 ATP + 16 H2O + 4 Ferredoxin (reduced form 4:2) + Nitrogen -> 16 ADP + 6 H+ + H2 + 2 Ammonium + 16 Phosphate + 4 Ferredoxin (oxidized form 4:2)  (cytosol)

6. Nitrate reductase (Ubiquinol-8)
   Ubiquinol-8 [cytosol] + Nitrate [periplasm] -> Ubiquinone-8 [cytosol] + H2O [periplasm] + Nitrite [periplasm]

7. Nitrite Reductase (Ubiquinole-8, periplasm)
   3 Ubiquinol-8 [cytosol] + 2 H+ [periplasm] + Nitrite [periplasm] -> 3 Ubiquinone-8 [cytosol] + 2 H2O [periplasm] + Ammonium [periplasm]

8. Ureidoglycolate hydrolase, EC 3.5.3.19
   2 H+ + H2O + (-)-Ureidoglycolate -> CO2 + Glyoxylate + 2 Ammonium  (cytosol)

Genes: WP_073072345.1, WP_073073775.1, WP_073072669.1, WP_073072731.1, WP_073073084.1

Subsystem: Nitrogen metabolism